AGORA2 Serratia fonticola RB 25: Fatty acid oxidation
Organism: Serratia fonticola RB 25
10 reactions and 18 genes.

reaction | equation | compartment | EC | gene rule | PMID
acetyl-CoA C-acyltransferase (butanoyl-CoA) (r) | Acetyl-CoA + Butanoyl-CoA <=> 3-Oxohexanoyl-CoA + CoA | cytosol | 2.3.1.16 | (g.214943.CDS.2523 or g.214943.CDS.480 or g.214943.CDS.3089 or g.214943.CDS.3630 or g.214943.CDS.595 or g.214943.CDS.3066) or (g.214943.CDS.3630 or g.214943.CDS.595 or g.214943.CDS.3066 or g.214943.CDS.21 or g.214943.CDS.3835 or g.214943.CDS.480 or g.214943.CDS.2523 or g.214943.CDS.3089) | -
acetyl-CoA C-acyltransferase (hexanoyl-CoA) (r) | Acetyl-CoA + Hexanoyl-CoA (n-C6:0CoA) <=> 3-Oxooctanoyl-CoA + CoA | cytosol | 2.3.1.16 | g.214943.CDS.3066 or g.214943.CDS.595 or g.214943.CDS.3630 or g.214943.CDS.3089 or g.214943.CDS.480 or g.214943.CDS.2523 | -
acetyl-CoA C-acyltransferase (octanoyl-CoA) (r) | Acetyl-CoA + Octanoyl-CoA (n-C8:0CoA) <=> 3-Oxodecanoyl-CoA + CoA | cytosol | 2.3.1.16 | g.214943.CDS.3630 or g.214943.CDS.595 or g.214943.CDS.3066 or g.214943.CDS.3089 or g.214943.CDS.2523 or g.214943.CDS.480 | -
acetyl-CoA C-acyltransferase (decanoyl-CoA) (r) | Acetyl-CoA + Decanoyl-CoA (n-C10:0CoA) <=> 3-Oxododecanoyl-CoA + CoA | cytosol | 2.3.1.16 | g.214943.CDS.2523 or g.214943.CDS.480 or g.214943.CDS.3089 or g.214943.CDS.3630 or g.214943.CDS.595 or g.214943.CDS.3066 | -
acetyl-CoA C-acyltransferase (dodecanoyl-CoA) (r) | Acetyl-CoA + Dodecanoyl-CoA (n-C12:0CoA) <=> 3-Oxotetradecanoyl-CoA + CoA | cytosol | 2.3.1.16 | g.214943.CDS.3089 or g.214943.CDS.2523 or g.214943.CDS.480 or g.214943.CDS.595 or g.214943.CDS.3630 or g.214943.CDS.3066 | -
acetyl-CoA C-acyltransferase (tetradecanoyl-CoA) (r) | Acetyl-CoA + Tetradecanoyl-CoA (n-C14:0CoA) <=> 3-oxopalmitoyl-CoA(4-) + CoA | cytosol | 2.3.1.16 | g.214943.CDS.480 or g.214943.CDS.2523 or g.214943.CDS.3089 or g.214943.CDS.3066 or g.214943.CDS.595 or g.214943.CDS.3630 | -
Acetyl Coenzyme A Carboxylase | Acetyl-CoA + ATP + Bicarbonate => ADP + H+ + Malonyl-CoA + phosphate | cytosol | 6.4.1.2 | g.214943.CDS.4901 | -
Malonyl Coenzyme A-Acp Transacylase | acyl carrier protein + Malonyl-CoA <=> CoA + Malonyl-[acyl-carrier protein] | cytosol | 2.3.1.85 | g.214943.CDS.677 or g.214943.CDS.430 or g.214943.CDS.4154 or g.214943.CDS.748 | -
fatty-acyl-ACP hydrolase | H2O + Octanoyl-ACP (n-C8:0ACP) => acyl carrier protein + H+ + octanoate (n-C8:0) | cytosol | 3.1.2.21 | g.214943.CDS.4290 | -
Acetyl Coenzyme A Acp Transacylase | acyl carrier protein + Acetyl-CoA <=> Acetyl-ACP + CoA | cytosol | 2.3.1.38 | (g.214943.CDS.4784 or g.214943.CDS.1677 or g.214943.CDS.4244) and g.214943.CDS.4288 | -

Genes: g.214943.CDS.2523, g.214943.CDS.480, g.214943.CDS.3089, g.214943.CDS.3630, g.214943.CDS.595, g.214943.CDS.3066, g.214943.CDS.21, g.214943.CDS.3835, g.214943.CDS.4901, g.214943.CDS.4784, g.214943.CDS.1677, g.214943.CDS.4244, g.214943.CDS.4288, g.214943.CDS.4290, g.214943.CDS.677, g.214943.CDS.430, g.214943.CDS.4154, g.214943.CDS.748